PHB targets
Arabidopsis thaliana, PlantRegMap

Transcription factor gene: AT2G34710

Targets from ChIP-seq or literature (5):
AS2, KAN, AFO, ZPR3, WUS
